fructose 2,6-bisphosphate biosynthesis

Organism: Glycine max
Source: SoyCyc table of 20230103 (computationally predicted pathway/genome database)

Reactions in order:
1. H2O + β-D-fructose 2,6-bisphosphate => phosphate + β-D-fructofuranose 6-phosphate (EC 3.1.3.46; 3.1.3.46-RXN)
   enzyme: fructose-2,6-bisphosphatase, encoded by Glyma.17G189950, Glyma.02G228700, Glyma.11G172200, Glyma.11G169700, Glyma.14G195700, Glyma.06G028800, Glyma.18G060600
   follows step 2
2. β-D-fructofuranose 6-phosphate + ATP => H+ + β-D-fructose 2,6-bisphosphate + ADP (EC 2.7.1.105; 6-PHOSPHOFRUCTO-2-KINASE-RXN)
   enzyme: fructose-6P, 2 kinase, encoded by Glyma.17G189950, Glyma.02G228700, Glyma.11G172200, Glyma.11G169700, Glyma.14G195700, Glyma.06G028800, Glyma.18G060600

Genes (7): Glyma.17G189950, Glyma.02G228700, Glyma.11G172200, Glyma.11G169700, Glyma.14G195700, Glyma.06G028800, Glyma.18G060600

Identifier: PWY66-423
Pathway class: Metabolic Regulator Biosynthesis
Evidence in the reference record: computational

Summary (from the reference record of this pathway):
General Background Fructose-2,6-bisphosphate is a potent allosteric regulator with dual simultaneous functions. It is an activator of phosphofructokinase and an inhibitor of fructose-1,6-bisphosphatase, the key rate-limiting enzymes of glycolysis and gluconeogenesis, respectively [PMID 1657152, 8393580, 7574501]. In plants β-D-fructose 2,6-bisphosphate is a key regulator of primary carbohydrate metabolism in photosynthetic tissues [PMID 10899575]. An increased concentration of intracellular β-D-fructose 2,6-bisphosphate increases glycolytic flux, while at low concentrations of the metabolite, there is a net increase in gluconeogenic flux [PMID 12379646]. The metabolic role of β-D-fructose 2,6-bisphosphate has great potential for therapeutic intervention in type II diabetes [PMID 11165514]. About this Pathway Mammals and plants have bifunctional 6-phosphofructo-2-kinase/fructose-2,6-bisphosphatases (PFK/FBPases) that catalyze both the synthesis and degradation of β-D-fructose 2,6-bisphosphate due to two independent catalytic domains in a single polypeptide chain. The kinase domain is localized within the amino-terminal part of the enzyme, and the bisphosphatase domain is in the carboxy-terminal region [PMID 16839880].TIGAR, a novel p53-inducible protein, only catalyzes the dephosphorylation of β-D-fructose 2,6-bisphosphate. In fungi two different enzymes catalyze the two functions. It has been suggested that the primary role of the enzyme is protection against oxidative stress [PMID 16839880]. It increases flux through gluconeogenesis, which increases the isomerization of β-D-fructofuranose 6-phosphate to D-glucopyranose 6-phosphate. The latter metabolite is diverted into the pentose phosphate pathway resulting in the generation of NADPH required for glutathione-peroxide redox reactions and glutathione-glutaredoxin redox reactions and production of glutathione, an important anti-oxidant.
